A KEGG organism pathway
Organism: Pelagovum pacificum (Prokaryotes > Bacteria > Alphaproteobacteria > Pelagovum)
Projected from a reference pathway through KEGG orthologs, so not all of it need apply to this organism.

## Reaction sequence 1 (genes listed for only part of it)
(1) D-Ribulose 5-phosphate <=> D-Arabinose 5-phosphate. D-Arabinose 5-phosphate <=> D-Ribulose 5-phosphate (R01530, EC 5.3.1.13). Catalysed by arabinose-5-phosphate isomerase: I8N54_19180.
(2) D-Arabinose 5-phosphate => 3-Deoxy-D-manno-octulosonate 8-phosphate. 3-Deoxy-D-manno-octulosonate 8-phosphate + Orthophosphate <=> Phosphoenolpyruvate + D-Arabinose 5-phosphate + H2O (R03254, EC 2.5.1.55). Catalysed by 2-dehydro-3-deoxyphosphooctonate aldolase (KDO 8-P synthase): kdsA (I8N54_16435).
(3) 3-Deoxy-D-manno-octulosonate 8-phosphate => 3-Deoxy-D-manno-octulosonate. Reaction R03350. No gene is listed for this step.
(4) 3-Deoxy-D-manno-octulosonate => CMP-3-deoxy-D-manno-octulosonate. CTP + 3-Deoxy-D-manno-octulosonate <=> Diphosphate + CMP-3-deoxy-D-manno-octulosonate (R03351, EC 2.7.7.38). Catalysed by 3-deoxy-manno-octulosonate cytidylyltransferase (CMP-KDO synthetase): I8N54_19115.

## Further reactions
UDP-glucose => UDP-glucuronate. UDP-glucose + H2O + 2 NAD+ <=> UDP-glucuronate + 2 NADH + 2 H+ (R00286, EC 1.1.1.22). Catalysed by UDPglucose 6-dehydrogenase: I8N54_19900.
D-Glucose 1-phosphate <=> UDP-glucose. UTP + D-Glucose 1-phosphate <=> Diphosphate + UDP-glucose (R00289, EC 2.7.7.9). Catalysed by UTP--glucose-1-phosphate uridylyltransferase: galU (I8N54_19125).
N-Acetyl-alpha-D-glucosamine 1-phosphate => UDP-N-acetyl-alpha-D-glucosamine. UTP + N-Acetyl-alpha-D-glucosamine 1-phosphate <=> Diphosphate + UDP-N-acetyl-alpha-D-glucosamine (R00416, EC 2.7.7.23). Catalysed by bifunctional UDP-N-acetylglucosamine pyrophosphorylase / glucosamine-1-phosphate N-acetyltransferase: glmU (I8N54_06245).

The pathway described above: O-Antigen nucleotide sugar biosynthesis - Pelagovum pacificum
KEGG pathway ppaf00541
Class: Metabolism > Glycan biosynthesis and metabolism
